L-lysine biosynthesis via DAP pathway in Shinella fusca

Class: Amino-acid biosynthesis. Proteins placed by automatic annotation (unreviewed entries).

Sub-pathway: (S)-tetrahydrodipicolinate from L-aspartate
Step 1 of 4: aspartate kinase (EC 2.7.2.4). Genes: HNQ66_003855 (A0A7W7YYB2)
  L-aspartate + ATP = 4-phospho-L-aspartate + ADP [RHEA:23776]
Step 2 of 4: aspartate-semialdehyde dehydrogenase (EC 1.2.1.11). Genes: asd (HNQ66_003735, A0A7W8DW59)
  L-aspartate 4-semialdehyde + phosphate + NADP(+) = 4-phospho-L-aspartate + NADPH + H(+) [RHEA:24284]
Step 3 of 4: 4-hydroxy-tetrahydrodipicolinate synthase (EC 4.3.3.7). Genes: dapA (HNQ66_000885, A0A7W7YSV2), dapA (HNQ66_002746, A0A7W7YW66)
  L-aspartate 4-semialdehyde + pyruvate = (2S,4S)-4-hydroxy-2,3,4,5-tetrahydrodipicolinate + H2O + H(+) [RHEA:34171]
Step 4 of 4: 4-hydroxy-tetrahydrodipicolinate reductase (EC 1.17.1.8). Genes: dapB (HNQ66_002468, A0A7W8DUX7)
  (S)-2,3,4,5-tetrahydrodipicolinate + NAD(+) + H2O = (2S,4S)-4-hydroxy-2,3,4,5-tetrahydrodipicolinate + NADH + H(+) [RHEA:35323]
  (S)-2,3,4,5-tetrahydrodipicolinate + NADP(+) + H2O = (2S,4S)-4-hydroxy-2,3,4,5-tetrahydrodipicolinate + NADPH + H(+) [RHEA:35331]

Sub-pathway: LL-2,6-diaminopimelate from (S)-tetrahydrodipicolinate (succinylase route)
Step 1 of 3: 2,3,4,5-tetrahydropyridine-2,6-dicarboxylate N-succinyltransferase (EC 2.3.1.117). Genes: dapD (HNQ66_003790, A0A7W7YYB7)
  (S)-2,3,4,5-tetrahydrodipicolinate + succinyl-CoA + H2O = (S)-2-succinylamino-6-oxoheptanedioate + CoA [RHEA:17325]
Step 3 of 3: succinyl-diaminopimelate desuccinylase (EC 3.5.1.18). Genes: dapE (HNQ66_003792, A0A7W7YY53)
  N-succinyl-(2S,6S)-2,6-diaminopimelate + H2O = (2S,6S)-2,6-diaminopimelate + succinate [RHEA:22608]

Sub-pathway: DL-2,6-diaminopimelate from LL-2,6-diaminopimelate
Step 1 of 1: diaminopimelate epimerase (EC 5.1.1.7). Genes: dapF (HNQ66_002832, A0A7W7YWC5)
  (2S,6S)-2,6-diaminopimelate = meso-2,6-diaminopimelate [RHEA:15393]

Sub-pathway: L-lysine from DL-2,6-diaminopimelate
Step 1 of 1: diaminopimelate decarboxylase (EC 4.1.1.20). Genes: lysA (HNQ66_003918, A0A7W8DW58)
  meso-2,6-diaminopimelate + H(+) = L-lysine + CO2 [RHEA:15101]
